Glycolysis in Allofranklinella schreckenbergeri

Class: Carbohydrate degradation. Proteins placed by automatic annotation (unreviewed entries).

Sub-pathway: D-glyceraldehyde 3-phosphate and glycerone phosphate from D-glucose
Step 2 of 4: glucose-6-phosphate isomerase (EC 5.3.1.9). Genes: pgi (EBQ25_10805, A0A3M6Q385)
  alpha-D-glucose 6-phosphate = beta-D-fructose 6-phosphate [RHEA:11816]
Step 3 of 4: 6-phosphofructokinase (EC 2.7.1.11). Genes: pfkA (EBQ25_05255, A0A3M6QBF9)
  beta-D-fructose 6-phosphate + ATP = beta-D-fructose 1,6-bisphosphate + ADP + H(+) [RHEA:16109]

Sub-pathway: D-glyceraldehyde 3-phosphate from glycerone phosphate
Step 1 of 1: triose-phosphate isomerase (EC 5.3.1.1). Genes: tpiA (EBQ25_03245, A0A3M6QEW2)
  D-glyceraldehyde 3-phosphate = dihydroxyacetone phosphate [RHEA:18585]

Sub-pathway: pyruvate from D-glyceraldehyde 3-phosphate
Step 2 of 5: phosphoglycerate kinase (EC 2.7.2.3). Genes: pgk (EBQ25_04985, A0A3M6QBA3)
  (2R)-3-phosphoglycerate + ATP = (2R)-3-phospho-glyceroyl phosphate + ADP [RHEA:14801]
Step 3 of 5: phosphoglycerate mutase (2,3-diphosphoglycerate-dependent) (EC 5.4.2.11); phosphoglycerate mutase (2,3-diphosphoglycerate-independent) (EC 5.4.2.12). Genes: gpmA (EBQ25_01430, A0A3M6PZ87)
  (2R)-2-phosphoglycerate = (2R)-3-phosphoglycerate [RHEA:15901]
Step 4 of 5: phosphopyruvate hydratase (EC 4.2.1.11). Genes: eno (EBQ25_10290, A0A3M6Q3K3)
  (2R)-2-phosphoglycerate = phosphoenolpyruvate + H2O [RHEA:10164]
Step 5 of 5: pyruvate kinase (EC 2.7.1.40). Genes: pyk (EBQ25_05410, A0A3M6QDF4)
  pyruvate + ATP = phosphoenolpyruvate + ADP + H(+) [RHEA:18157]

Not placed at a step:
Other members. Genes: EBQ25_08830 (A0A3M6Q635)
